Purine metabolism - Pseudomonas hormoni
KEGG pathway phom00230
Organism: Pseudomonas hormoni (Prokaryotes > Bacteria > other Gammaproteobacteria > Pseudomonas)
Projected from a reference pathway through KEGG orthologs, so not all of it need apply to this organism.
Only part of this genome's gene assignments is listed here.
Class: Metabolism > Nucleotide metabolism

[De novo purine biosynthesis, PRPP + glutamine => IMP (module M00048, complete in this genome)]
(1) 5-Phospho-alpha-D-ribose 1-diphosphate + L-Glutamine => 5-Phosphoribosylamine. 5-Phosphoribosylamine + Diphosphate + L-Glutamate <=> L-Glutamine + 5-Phospho-alpha-D-ribose 1-diphosphate + H2O (R01072, EC 2.4.2.14). Catalysed by amidophosphoribosyltransferase: purF (KJF94_06715).
(2) 5-Phosphoribosylamine => 5'-Phosphoribosylglycinamide. ATP + 5-Phosphoribosylamine + Glycine <=> ADP + Orthophosphate + 5'-Phosphoribosylglycinamide (R04144, EC 6.3.4.13). Catalysed by phosphoribosylamine---glycine ligase: purD (KJF94_29710).
(3) 5'-Phosphoribosylglycinamide => 5'-Phosphoribosyl-N-formylglycinamide. 10-Formyltetrahydrofolate + 5'-Phosphoribosylglycinamide <=> Tetrahydrofolate + 5'-Phosphoribosyl-N-formylglycinamide (R04325, EC 2.1.2.2). Catalysed by phosphoribosylglycinamide formyltransferase 1: purN (KJF94_05145). Alternatively: Formate + ATP + 5'-Phosphoribosylglycinamide <=> ADP + Orthophosphate + 5'-Phosphoribosyl-N-formylglycinamide (R06974, EC 6.3.1.21). Catalysed by phosphoribosylglycinamide formyltransferase 2: purT (KJF94_02150).
(4) 5'-Phosphoribosyl-N-formylglycinamide => 2-(Formamido)-N1-(5'-phosphoribosyl)acetamidine. ATP + 5'-Phosphoribosyl-N-formylglycinamide + L-Glutamine + H2O <=> ADP + Orthophosphate + 2-(Formamido)-N1-(5'-phosphoribosyl)acetamidine + L-Glutamate (R04463, EC 6.3.5.3). Catalysed by phosphoribosylformylglycinamidine synthase: purL (KJF94_21060).
(5) 2-(Formamido)-N1-(5'-phosphoribosyl)acetamidine => Aminoimidazole ribotide. ATP + 2-(Formamido)-N1-(5'-phosphoribosyl)acetamidine <=> ADP + Orthophosphate + Aminoimidazole ribotide (R04208, EC 6.3.3.1). Catalysed by phosphoribosylformylglycinamidine cyclo-ligase: purM (KJF94_05150).
(6) Aminoimidazole ribotide => 5-Carboxyamino-1-(5-phospho-D-ribosyl)imidazole. Reaction R07404.
(7) 5-Carboxyamino-1-(5-phospho-D-ribosyl)imidazole <=> 1-(5-Phospho-D-ribosyl)-5-amino-4-imidazolecarboxylate (R07405, EC 5.4.99.18). Catalysed by 5-(carboxyamino)imidazole ribonucleotide mutase: purE (KJF94_26160).
(8) 1-(5-Phospho-D-ribosyl)-5-amino-4-imidazolecarboxylate <=> 1-(5'-Phosphoribosyl)-5-amino-4-(N-succinocarboxamide)-imidazole. ATP + 1-(5-Phospho-D-ribosyl)-5-amino-4-imidazolecarboxylate + L-Aspartate <=> ADP + Orthophosphate + 1-(5'-Phosphoribosyl)-5-amino-4-(N-succinocarboxamide)-imidazole (R04591, EC 6.3.2.6). Catalysed by phosphoribosylaminoimidazole-succinocarboxamide synthase: purC (KJF94_03805).
(9) 1-(5'-Phosphoribosyl)-5-amino-4-(N-succinocarboxamide)-imidazole <=> 1-(5'-Phosphoribosyl)-5-amino-4-imidazolecarboxamide. 1-(5'-Phosphoribosyl)-5-amino-4-(N-succinocarboxamide)-imidazole <=> Fumarate + 1-(5'-Phosphoribosyl)-5-amino-4-imidazolecarboxamide (R04559, EC 4.3.2.2). Catalysed by adenylosuccinate lyase: purB (KJF94_15520).
(10) 1-(5'-Phosphoribosyl)-5-amino-4-imidazolecarboxamide => 1-(5'-Phosphoribosyl)-5-formamido-4-imidazolecarboxamide. 10-Formyltetrahydrofolate + 1-(5'-Phosphoribosyl)-5-amino-4-imidazolecarboxamide <=> Tetrahydrofolate + 1-(5'-Phosphoribosyl)-5-formamido-4-imidazolecarboxamide (R04560, EC 2.1.2.3). Catalysed by phosphoribosylaminoimidazolecarboxamide formyltransferase / IMP cyclohydrolase: purH (KJF94_29715).
(11) 1-(5'-Phosphoribosyl)-5-formamido-4-imidazolecarboxamide <=> IMP. IMP + H2O <=> 1-(5'-Phosphoribosyl)-5-formamido-4-imidazolecarboxamide (R01127, EC 3.5.4.10). Catalysed by phosphoribosylaminoimidazolecarboxamide formyltransferase / IMP cyclohydrolase: purH.

[Adenine ribonucleotide degradation, AMP => Urate (module M00958, complete in this genome)]
(1) AMP => IMP. Reaction R00181.
(2) IMP => Inosine. IMP + H2O <=> Inosine + Orthophosphate (R01126, EC 3.1.3.5, 3.1.3.-). Catalysed by 5'-nucleotidase: KJF94_16205; 5'/3'-nucleotidase: surE (KJF94_02700); GMP/IMP 5'-nucleotidase: yrfG (KJF94_27805).
(3) From the substrate of step 1: AMP => Adenosine. AMP + H2O <=> Adenosine + Orthophosphate (R00183, EC 3.1.3.5). Catalysed by 5'-nucleotidase: KJF94_16205; 5'/3'-nucleotidase: surE.
(4) Adenosine => Inosine. Adenosine + H2O <=> Inosine + Ammonia (R01560, EC 3.5.4.4). Catalysed by purine-nucleoside/S-methyl-5'-thioadenosine phosphorylase / adenosine deaminase: pgeF (KJF94_22375).
(5) Inosine <=> Hypoxanthine. Inosine + Orthophosphate <=> Hypoxanthine + alpha-D-Ribose 1-phosphate (R01863, EC 2.4.2.1). Catalysed by purine-nucleoside/S-methyl-5'-thioadenosine phosphorylase / adenosine deaminase: pgeF; purine/pyrimidine-nucleoside phosphorylase: KJF94_17640.
(6) Hypoxanthine => Xanthine. Hypoxanthine + NAD+ + H2O <=> Xanthine + NADH + H+ (R01768, EC 1.17.1.4). Catalysed by xanthine dehydrogenase small subunit: xdhA (KJF94_06025); xanthine dehydrogenase large subunit: xdhB (KJF94_06020).
(7) Xanthine => Urate. Xanthine + NAD+ + H2O <=> Urate + NADH + H+ (R02103, EC 1.17.1.4). Catalysed by xanthine dehydrogenase small subunit: xdhA; xanthine dehydrogenase large subunit: xdhB.

[Guanine ribonucleotide biosynthesis, IMP => GDP,GTP (module M00050, complete in this genome)]
(1) IMP => Xanthosine 5'-phosphate. IMP + NAD+ + H2O <=> Xanthosine 5'-phosphate + NADH + H+ (R01130, EC 1.1.1.205). Catalysed by IMP dehydrogenase: guaB (KJF94_02040).
(2) Xanthosine 5'-phosphate => GMP. ATP + Xanthosine 5'-phosphate + Ammonia <=> AMP + Diphosphate + GMP (R01230, EC 6.3.5.2). Catalysed by GMP synthase (glutamine-hydrolysing): guaA (KJF94_02045). Alternatively: ATP + Xanthosine 5'-phosphate + L-Glutamine + H2O <=> AMP + Diphosphate + GMP + L-Glutamate (R01231, EC 6.3.5.2). Catalysed by GMP synthase (glutamine-hydrolysing): guaA.
(3) GMP <=> GDP. ATP + GMP <=> ADP + GDP (R00332, EC 2.7.4.8). Catalysed by guanylate kinase: gmk (KJF94_25830).
(4) GDP <=> GTP. ATP + GDP <=> ADP + GTP (R00330, EC 2.7.4.6). Catalysed by nucleoside-diphosphate kinase: ndk (KJF94_01950).

[Deoxyribonucleotide biosynthesis, ADP/GDP/CDP/UDP => dATP/dGTP/dCTP/dUTP (module M00053, complete in this genome)]
(1) ADP => dADP. dADP + Thioredoxin disulfide + H2O <=> Thioredoxin + ADP (R02017, EC 1.17.4.1). Catalysed by ribonucleoside-diphosphate reductase alpha chain: KJF94_19320; ribonucleoside-diphosphate reductase beta chain: KJF94_19555.
(2) dADP <=> dATP. ATP + dADP <=> ADP + dATP (R01137, EC 2.7.4.6). Catalysed by nucleoside-diphosphate kinase: ndk.
(3) New starting compound: GDP => dGDP. dGDP + Thioredoxin disulfide + H2O <=> GDP + Thioredoxin (R02019, EC 1.17.4.1). Catalysed by ribonucleoside-diphosphate reductase alpha chain: KJF94_19320; ribonucleoside-diphosphate reductase beta chain: KJF94_19555.
(4) dGDP <=> dGTP. ATP + dGDP <=> ADP + dGTP (R01857, EC 2.7.4.6). Catalysed by nucleoside-diphosphate kinase: ndk.
(5) New starting compound: CDP => dCDP. dCDP + Thioredoxin disulfide + H2O <=> Thioredoxin + CDP (R02024, EC 1.17.4.1). Catalysed by ribonucleoside-diphosphate reductase alpha chain: KJF94_19320; ribonucleoside-diphosphate reductase beta chain: KJF94_19555.
(6) dCDP => dCTP. ATP + dCDP <=> ADP + dCTP (R02326, EC 2.7.4.6). Catalysed by nucleoside-diphosphate kinase: ndk.
(7) New starting compound: UDP => dUDP. dUDP + Thioredoxin disulfide + H2O <=> Thioredoxin + UDP (R02018, EC 1.17.4.1). Catalysed by ribonucleoside-diphosphate reductase alpha chain: KJF94_19320; ribonucleoside-diphosphate reductase beta chain: KJF94_19555.
(8) dUDP => dUTP. ATP + dUDP <=> ADP + dUTP (R02331, EC 2.7.4.6). Catalysed by nucleoside-diphosphate kinase: ndk.

[Guanine ribonucleotide degradation, GMP => Urate (module M00959, complete in this genome)]
(1) GMP => Guanosine. GMP + H2O <=> Guanosine + Orthophosphate (R01227, EC 3.1.3.5, 3.1.3.-). Catalysed by 5'-nucleotidase: KJF94_16205; 5'/3'-nucleotidase: surE; GMP/IMP 5'-nucleotidase: yrfG.
(2) Guanosine <=> Guanine. Guanosine + Orthophosphate <=> Guanine + alpha-D-Ribose 1-phosphate (R02147, EC 2.4.2.1). Catalysed by purine-nucleoside/S-methyl-5'-thioadenosine phosphorylase / adenosine deaminase: pgeF; purine/pyrimidine-nucleoside phosphorylase: KJF94_17640.
(3) Guanine => Xanthine. Guanine + H2O <=> Xanthine + Ammonia (R01676, EC 3.5.4.3). Catalysed by guanine deaminase: guaD (KJF94_06010).
(4) Xanthine => Urate. Reaction R02103 (xdhA, xdhB), as in step 7 of module M00958.

[Adenine ribonucleotide biosynthesis, IMP => ADP,ATP (module M00049, complete in this genome)]
(1) IMP => N6-(1,2-Dicarboxyethyl)-AMP. Reaction R01135.
(2) N6-(1,2-Dicarboxyethyl)-AMP => AMP. N6-(1,2-Dicarboxyethyl)-AMP <=> Fumarate + AMP (R01083, EC 4.3.2.2). Catalysed by adenylosuccinate lyase: purB.
(3) AMP <=> ADP. ATP + AMP <=> 2 ADP (R00127, EC 2.7.4.3). Catalysed by adenylate kinase: adk (KJF94_02400).
(4) ADP <=> ATP. ATP + NDP <=> ADP + Nucleoside triphosphate (R00331, EC 2.7.4.6). Catalysed by nucleoside-diphosphate kinase: ndk.

[Purine degradation, xanthine => urea (module M00546, partly present)]
(1) Xanthine => Urate. Reaction R02103 (xdhA, xdhB), as in step 7 of module M00958.
(2) Urate => 5-Hydroxyisourate. Reaction R02106 or R09514.
(3) 5-Hydroxyisourate => 5-Hydroxy-2-oxo-4-ureido-2,5-dihydro-1H-imidazole-5-carboxylate. 5-Hydroxyisourate + H2O <=> 5-Hydroxy-2-oxo-4-ureido-2,5-dihydro-1H-imidazole-5-carboxylate (R06601, EC 3.5.2.17). Catalysed by 5-hydroxyisourate hydrolase: uraH (KJF94_08745), uraH (KJF94_15810).
(4) 5-Hydroxy-2-oxo-4-ureido-2,5-dihydro-1H-imidazole-5-carboxylate => (S)-Allantoin. 5-Hydroxy-2-oxo-4-ureido-2,5-dihydro-1H-imidazole-5-carboxylate <=> (S)-Allantoin + CO2 (R06604, EC 4.1.1.97). Catalysed by 2-oxo-4-hydroxy-4-carboxy-5-ureidoimidazoline decarboxylase: uraD (KJF94_15820).
(5) (S)-Allantoin <=> Allantoate. (S)-Allantoin + H2O <=> Allantoate (R02425, EC 3.5.2.5). Catalysed by allantoinase: puuE (KJF94_15815).
(6) Allantoate <=> Urea. Allantoate + H2O <=> (S)-Ureidoglycolate + Urea (R02422, EC 3.5.3.4). Catalysed by allantoicase: alc (KJF94_15825).

[Further reactions]
- AMP => Adenine. AMP + H2O <=> Adenine + D-Ribose 5-phosphate (R00182, EC 3.2.2.4). Catalysed by AMP nucleosidase: amn (KJF94_22860); pyrimidine/purine-5'-nucleotide nucleosidase: KJF94_14180.
- Adenine => Hypoxanthine. Adenine + H2O <=> Hypoxanthine + Ammonia (R01244, EC 3.5.4.2). Catalysed by adenine deaminase: KJF94_29955.
- dAMP <=> dADP. ATP + dAMP <=> ADP + dADP (R01547, EC 2.7.4.3). Catalysed by adenylate kinase: adk.
- dAMP <=> Deoxyadenosine. dAMP + H2O <=> Deoxyadenosine + Orthophosphate (R02088, EC 3.1.3.5). Catalysed by 5'-nucleotidase: KJF94_16205; 5'/3'-nucleotidase: surE.
- Adenosine <=> Adenine. Adenosine + Orthophosphate <=> Adenine + alpha-D-Ribose 1-phosphate (R01561, EC 2.4.2.1). Catalysed by purine-nucleoside/S-methyl-5'-thioadenosine phosphorylase / adenosine deaminase: pgeF; purine/pyrimidine-nucleoside phosphorylase: KJF94_17640.
- Xanthosine 5'-phosphate => Xanthosine. Xanthosine 5'-phosphate + H2O <=> Xanthosine + Orthophosphate (R02719, EC 3.1.3.5). Catalysed by 5'-nucleotidase: KJF94_16205; 5'/3'-nucleotidase: surE.
- Xanthosine <=> Xanthine. Xanthosine + Orthophosphate <=> Xanthine + alpha-D-Ribose 1-phosphate (R02297, EC 2.4.2.1). Catalysed by purine/pyrimidine-nucleoside phosphorylase: KJF94_17640.
- (S)-Ureidoglycolate <=> Urea + Glyoxylate. (S)-Ureidoglycolate <=> Glyoxylate + Urea (R00776, EC 4.3.2.3). Catalysed by ureidoglycolate lyase: KJF94_15830.
- Urea => HCO3- + Ammonia. Urea + 2 H2O <=> HCO3- + 2 Ammonia (R13420, EC 3.5.1.5). Catalysed by urease subunit alpha: ureC (KJF94_29545); urease subunit beta: KJF94_29550; urease subunit gamma: ureA (KJF94_29565).
- Carbamoyl phosphate => HCO3- + Ammonia. ATP + Ammonia + HCO3- <=> ADP + Carbamoyl phosphate + H2O (R00150, EC 2.7.2.2). Catalysed by carbamate kinase: arcC (KJF94_20080).
- ATP => AMP. ATP + H2O <=> AMP + Diphosphate (R00087, EC 3.6.1.9). Catalysed by nucleoside triphosphate diphosphatase: mazG (KJF94_19180).
- 3',5'-Cyclic AMP => AMP. 3',5'-Cyclic AMP + H2O <=> AMP (R00191, EC 3.1.4.53). Catalysed by 3',5'-cyclic-AMP phosphodiesterase: cpdA (KJF94_29120).
- dGTP => dGMP. dGTP + H2O <=> dGMP + Diphosphate (R01855, EC 3.6.1.-). Catalysed by XTP/dITP diphosphohydrolase: rdgB (KJF94_24750).
- dGMP <=> Deoxyguanosine. dGMP + H2O <=> Deoxyguanosine + Orthophosphate (R01968, EC 3.1.3.5). Catalysed by 5'-nucleotidase: KJF94_16205; 5'/3'-nucleotidase: surE.
- dGMP <=> dGDP. ATP + dGMP <=> ADP + dGDP (R02090, EC 2.7.4.8). Catalysed by guanylate kinase: gmk.
- N6-Succino-2-amino-2'-deoxyadenylate => dZMP. N6-Succino-2-amino-2'-deoxyadenylate <=> dZMP + Fumarate (R12851, EC 4.3.2.2). Catalysed by adenylosuccinate lyase: purB.
- dZMP => dZDP. dZMP + ATP <=> dZDP + ADP (R12852, EC 2.7.4.8). Catalysed by guanylate kinase: gmk.
- dZDP => dZTP. dZDP + ATP <=> dZTP + ADP (R12853, EC 2.7.4.6). Catalysed by nucleoside-diphosphate kinase: ndk.
- GTP => GMP. GTP + H2O <=> GMP + Diphosphate (R00426, EC 3.6.1.9). Catalysed by nucleoside triphosphate diphosphatase: mazG.
- GTP => Guanosine 3'-diphosphate 5'-triphosphate. ATP + GTP <=> AMP + Guanosine 3'-diphosphate 5'-triphosphate (R00429, EC 2.7.6.5). Catalysed by GTP pyrophosphokinase: relA (KJF94_19185); GTP diphosphokinase / guanosine-3',5'-bis(diphosphate) 3'-diphosphatase: spoT (KJF94_25840).
- Guanosine 3',5'-bis(diphosphate) <=> GDP. Guanosine 3',5'-bis(diphosphate) + H2O <=> GDP + Diphosphate (R00336, EC 3.1.7.2). Catalysed by GTP diphosphokinase / guanosine-3',5'-bis(diphosphate) 3'-diphosphatase: spoT.
- IDP <=> ITP. ATP + IDP <=> ADP + ITP (R00722, EC 2.7.4.6). Catalysed by nucleoside-diphosphate kinase: ndk.
- ITP => IMP. ITP + H2O <=> IMP + Diphosphate (R00720, EC 3.6.1.66). Catalysed by XTP/dITP diphosphohydrolase: rdgB; nucleoside triphosphate diphosphatase: mazG.
- ADP-ribose => D-Ribose 5-phosphate. ADP-ribose + H2O <=> AMP + D-Ribose 5-phosphate (R01054, EC 3.6.1.-). Catalysed by ADP compounds hydrolase: nudE (KJF94_27810).
- alpha-D-Ribose 1-phosphate <=> D-Ribose 5-phosphate (R01057, EC 5.4.2.2). Catalysed by phosphoglucomutase: pgm (KJF94_10855); phosphomannomutase / phosphoglucomutase: KJF94_25775.
- XTP => Xanthosine 5'-phosphate. XTP + H2O <=> Xanthosine 5'-phosphate + Diphosphate (R02720, EC 3.6.1.66). Catalysed by XTP/dITP diphosphohydrolase: rdgB.
- dIDP <=> dITP. ATP + dIDP <=> ADP + dITP (R03530, EC 2.7.4.6). Catalysed by nucleoside-diphosphate kinase: ndk.
- dITP => 2'-Deoxyinosine 5'-phosphate. dITP + H2O <=> 2'-Deoxyinosine 5'-phosphate + Diphosphate (R03531, EC 3.6.1.66). Catalysed by XTP/dITP diphosphohydrolase: rdgB.
- 3'-AMP => Adenosine. 3'-AMP + H2O <=> Adenosine + Orthophosphate (R01562, EC 3.1.3.6). Catalysed by 5'/3'-nucleotidase: surE.
- Guanosine 3'-phosphate => Guanosine. Guanosine 3'-phosphate + H2O <=> Guanosine + Orthophosphate (R02148, EC 3.1.3.6). Catalysed by 5'/3'-nucleotidase: surE.
- Sulfate => Adenylyl sulfate. ATP + Sulfate <=> Diphosphate + Adenylyl sulfate (R00529, EC 2.7.7.4). Catalysed by bifunctional enzyme CysN/CysC: cysN (KJF94_01200); sulfate adenylyltransferase subunit 2: cysD (KJF94_01195).
- Adenylyl sulfate => 3'-Phosphoadenylyl sulfate. ATP + Adenylyl sulfate <=> ADP + 3'-Phosphoadenylyl sulfate (R00509, EC 2.7.1.25). Catalysed by adenylylsulfate kinase: cysC (KJF94_27315); bifunctional enzyme CysN/CysC: cysN.

[Modules complete in this genome]
- De novo purine biosynthesis, PRPP + glutamine => IMP (M00048)
- Adenine ribonucleotide biosynthesis, IMP => ADP,ATP (M00049)
- Guanine ribonucleotide biosynthesis, IMP => GDP,GTP (M00050)
- Deoxyribonucleotide biosynthesis, ADP/GDP/CDP/UDP => dATP/dGTP/dCTP/dUTP (M00053)
- Guanine ribonucleotide degradation, GMP => Urate (M00959)
- Adenine ribonucleotide degradation, AMP => Urate (M00958)
